Gluconeogenesis in Pseudosulfitobacter pseudonitzschiae SMR1

Genome GCF_002222635.1 (Alphaproteobacteria); 3 of 6 orthologous groups present.

- PpsA, Phosphoenolpyruvate synthase/pyruvate phosphate dikinase (COG0574; EC 2.7.9.1;EC 2.7.9.2): SULPSESMR1_RS04245 (WP_089419699.1, 845 aa)
- PckA, Phosphoenolpyruvate carboxykinase, ATP-dependent (COG1866; EC 4.1.1.49): SULPSESMR1_RS13135 (WP_089421226.1, 532 aa)
- SuhB, Archaeal fructose-1,6-bisphosphatase (COG0483; EC 3.1.3.11): SULPSESMR1_RS03125 (WP_089419519.1, 264 aa), SULPSESMR1_RS10310 (WP_089420738.1, 261 aa), SULPSESMR1_RS14740 (WP_089421509.1, 262 aa), SULPSESMR1_RS21725 (WP_089423153.1, 269 aa)
Not found in this genome: PckG (COG1274), Fbp (COG0158), FbpC (COG3855)
